Organism: Triticum aestivum
Source: MapMan bin assignment (PLAZA 5.0)

Genes assigned to this bin (10):
LOC123046038, LOC123053324, LOC123102800, LOC123119948, LOC123147313, LOC123168915, LOC123189223, LOC123189811, LOC542973, TraesCS2D03G0844800

MapMan bin: Photosynthesis > photophosphorylation > photosystem II > assembly > thioredoxin (TRX-M)
Identifier: 1.1.1.3.22
Parent bin: Photosynthesis > photophosphorylation > photosystem II > assembly
